# Cell cycle organisation > mitosis and meiosis > sister chromatid separation > meiosis II spindle orientation

Organism: Malus domestica
Source: MapMan bin assignment (PLAZA 5.0)

Cell cycle organisation > mitosis and meiosis > sister chromatid separation > meiosis II spindle orientation > regulatory protein (JASON) (3):
MD09G1146900, MD00G1163300, MD17G1133500

Identifier: 13.3.4.6
Parent bin: Cell cycle organisation > mitosis and meiosis > sister chromatid separation
Child terms with annotated genes: Cell cycle organisation > mitosis and meiosis > sister chromatid separation > meiosis II spindle orientation > regulatory protein (JASON) (3)
